# Inositol phosphate metabolism - Radiobacillus kanasensis
KEGG pathway rax00562
Organism: Radiobacillus kanasensis (Prokaryotes > Bacteria > Bacilli > Radiobacillus)
The steps and any description are KEGG's general ones. This genome's genes are matched to them by orthology.
Class: Metabolism > Carbohydrate metabolism

[Reactions]
1D-myo-Inositol 3-phosphate => myo-Inositol. 1D-myo-Inositol 3-phosphate + H2O <=> myo-Inositol + Orthophosphate (R01187, EC 3.1.3.25). Catalysed by myo-inositol-1(or 4)-monophosphatase: KO561_08150.
Inositol 1-phosphate => myo-Inositol. Inositol 1-phosphate + H2O <=> myo-Inositol + Orthophosphate (R01185, EC 3.1.3.25). Catalysed by myo-inositol-1(or 4)-monophosphatase: KO561_08150.
3-Oxopropanoate => Acetyl-CoA. 3-Oxopropanoate + CoA + NAD+ <=> Acetyl-CoA + CO2 + NADH + H+ (R00705, EC 1.2.1.18, 1.2.1.27). Catalysed by malonate-semialdehyde dehydrogenase (acetylating) / methylmalonate-semialdehyde dehydrogenase: KO561_18195.
3-Oxopropanoate => Acetyl-CoA. 3-Oxopropanoate + CoA + NADP+ <=> Acetyl-CoA + CO2 + NADPH + H+ (R00706, EC 1.2.1.18). Catalysed by malonate-semialdehyde dehydrogenase (acetylating) / methylmalonate-semialdehyde dehydrogenase: KO561_18195.
Glycerone phosphate => D-Glyceraldehyde 3-phosphate. D-Glyceraldehyde 3-phosphate <=> Glycerone phosphate (R01015, EC 5.3.1.1). Catalysed by triosephosphate isomerase (TIM): tpiA (KO561_14870).
myo-Inositol 4-phosphate => myo-Inositol. myo-Inositol 4-phosphate + H2O <=> myo-Inositol + Orthophosphate (R01186, EC 3.1.3.25). Catalysed by myo-inositol-1(or 4)-monophosphatase: KO561_08150.
scyllo-Inositol <=> 2,4,6/3,5-Pentahydroxycyclohexanone. scyllo-Inositol + NADP+ <=> 2,4,6/3,5-Pentahydroxycyclohexanone + NADPH + H+ (R09954, EC 1.1.1.-). Catalysed by scyllo-inositol 2-dehydrogenase (NADP+): KO561_02860.
